Organism: Rattus norvegicus (translated from human by orthology)
Evidence: text mining, prediction, high-throughput screens or automatic expansion of pathway diagrams; not curated as such by hand

Text-mined or predicted regulation:
- Transcription factors without a cited paper, each regulates transcription of [this gene product]: A0A8I5ZMQ8, Gata2, Tfap2c [PAZAR, DoRothEA confidence D]

Target: A0A0G2K764
Identifier: A0A0G2K764